Pathway: Quorum sensing - Akkermansia glycaniphila
KEGG pathway agl02024
Organism: Akkermansia glycaniphila (Prokaryotes > Bacteria > Verrucomicrobiota > Akkermansia)
Genes are placed on KEGG's reference pathway by orthology. The organism may not use every step.
Class: Cellular Processes > Cellular community - prokaryotes

## Genes
* PYTT_1624: adc synthase [K01657; EC 4.1.3.27]
* PYTT_0506: aldolase-type tim barrel [K01626; EC 2.5.1.54]
* PYTT_2058: transcriptional regulatory protein c terminal [K07667]
* PYTT_2046: pyridoxal phosphate-dependent transferase [K01580; EC 4.1.1.15]
* PYTT_2325: amino acid permease [K20265]
* PYTT_1212: eubact ribd: riboflavin biosynthesis protein ribd [K11752; EC 3.5.4.26, 1.1.1.193]
* PYTT_1960: outer membrane efflux protein [K18139]
* PYTT_2007: outer membrane efflux protein [K18139]
* PYTT_0438: bacterial extracellular solute-binding proteins family 5 middle [K15580]
* PYTT_0437: binding-protein-dependent transport system inner membrane component [K15581]
* PYTT_0436: binding-protein-dependent transport system inner membrane component [K15582]
* PYTT_1944: abc transporter [K15583]
* PYTT_2089: abc transporter [K02031]
* PYTT_2088: abc transporter [K02032]
* PYTT_1156: abc transporter [K02032]
* PYTT_2071: 60kd inner membrane protein [K03217]
* PYTT_1202: bacterial translocase secf protein signature [K12257]
* PYTT_1406: secg: preprotein translocase secg subunit [K03075]
* PYTT_0924: secy subunit domain [K03076]
* PYTT_0222: preprotein translocase yajc [K03210]
* PYTT_0297: seca: preprotein translocase seca subunit [K03070; EC 7.4.2.8]
* PYTT_0382: ftsy: signal recognition particle-docking protein ftsy [K03110]
* PYTT_0495: ffh: signal recognition particle protein [K03106; EC 3.6.5.4]
